MapMan bin: Coenzyme metabolism > chlorophyll metabolism > chlorophyll biosynthesis > divinyl chlorophyllide-a 8-vinyl-reductase (DVR)
Species: Fragaria vesca
Database: MapMan bin assignment (PLAZA 5.0)
Identifier: 7.13.1.7
Parent bin: Coenzyme metabolism > chlorophyll metabolism > chlorophyll biosynthesis

Genes assigned to this bin (1):
- FvH4_4g17240
